A KEGG organism pathway
Organism: Aggregatibacter aphrophilus W10433 (Prokaryotes > Bacteria > other Gammaproteobacteria > Aggregatibacter)
The steps and any description are KEGG's general ones. This genome's genes are matched to them by orthology.

Reactions
- L-Glutamate => L-Glutamyl 5-phosphate. ATP + L-Glutamate <=> ADP + L-Glutamyl 5-phosphate (R00239, EC 2.7.2.11). Catalysed by glutamate 5-kinase: ADJ80_00275.
- L-Glutamyl 5-phosphate => L-Glutamate 5-semialdehyde. L-Glutamate 5-semialdehyde + Orthophosphate + NADP+ <=> L-Glutamyl 5-phosphate + NADPH + H+ (R03313, EC 1.2.1.41). Catalysed by glutamate-5-semialdehyde dehydrogenase: ADJ80_10890.

Name of this pathway: Carbapenem biosynthesis - Aggregatibacter aphrophilus W10433
KEGG pathway aaz00332
Class: Metabolism > Biosynthesis of other secondary metabolites
